Cysteine and methionine metabolism - Methylomonas rapida
KEGG pathway mrp00270
Organism: Methylomonas rapida (Prokaryotes > Bacteria > other Gammaproteobacteria > Methylomonas)
Derived from the reference map by orthology, which does not show that the pathway is active here.
Class: Metabolism > Amino acid metabolism

Cysteine and methionine are sulfur-containing amino acids. Cysteine is synthesized from serine through different pathways in different organism groups. In bacteria and plants, cysteine is converted from serine (via acetylserine) by transfer of hydrogen sulfide. In animals, methionine-derived homocysteine is used as sulfur source and its condensation product with serine (cystathionine) is converted to cysteine. Cysteine is metabolized to pyruvate in multiple routes. Methionine is an essential amino acid, which animals cannot synthesize. In bacteria and plants, methionine is synthesized from aspartate. S-Adenosylmethionine (SAM), synthesized from methionine and ATP, is a methyl group donor in many important transfer reactions including DNA methylation for regulation of gene expression. SAM may also be used to regenerate methionine in the methionine salvage pathway.

## Cysteine biosynthesis, serine => cysteine (module M00021, complete in this genome)
(1) L-Serine <=> O-Acetyl-L-serine. L-Serine + Acetyl-CoA <=> O-Acetyl-L-serine + CoA (R00586, EC 2.3.1.30). Catalysed by serine O-acetyltransferase: cysE (NM686_003320), NM686_009185.
(2) O-Acetyl-L-serine + Hydrogen sulfide => L-Cysteine. O-Acetyl-L-serine + Hydrogen sulfide <=> L-Cysteine + Acetate (R00897, EC 2.5.1.47). Catalysed by cysteine synthase: cysK (NM686_009135), cysK (NM686_009190), cysK (NM686_009385).

## Methionine salvage pathway (module M00034, partly present)
(1) L-Methionine => S-Adenosyl-L-methionine. Orthophosphate + Diphosphate + S-Adenosyl-L-methionine <=> ATP + L-Methionine + H2O (R00177, EC 2.5.1.6). Catalysed by S-adenosylmethionine synthetase: metK (NM686_019150).
(2) S-Adenosyl-L-methionine => S-Adenosylmethioninamine. S-Adenosyl-L-methionine + H+ <=> S-Adenosylmethioninamine + CO2 (R00178, EC 4.1.1.50). Catalysed by S-adenosylmethionine decarboxylase: speD (NM686_021425).
(3) S-Adenosylmethioninamine => 5'-Methylthioadenosine. S-Adenosylmethioninamine + Putrescine <=> 5'-Methylthioadenosine + Spermidine (R01920, EC 2.5.1.16). Catalysed by spermidine synthase: speE (NM686_000300), NM686_011415.
(4) 5'-Methylthioadenosine => 5-Methylthio-D-ribose. Reaction R01401. No gene is listed for this step.
(5) 5-Methylthio-D-ribose => S-Methyl-5-thio-D-ribose 1-phosphate. Reaction R04143. No gene is listed for this step.
* Alternative to steps 4-5: 5'-Methylthioadenosine => S-Methyl-5-thio-D-ribose 1-phosphate. 5'-Methylthioadenosine + Orthophosphate <=> Adenine + S-Methyl-5-thio-D-ribose 1-phosphate (R01402, EC 2.4.2.28). Catalysed by purine-nucleoside/S-methyl-5'-thioadenosine phosphorylase / adenosine deaminase: pgeF (NM686_021125).
(6) S-Methyl-5-thio-D-ribose 1-phosphate <=> S-Methyl-5-thio-D-ribulose 1-phosphate (R04420, EC 5.3.1.23). Catalysed by methylthioribose-1-phosphate isomerase: mtnA (NM686_013425).
(7) S-Methyl-5-thio-D-ribulose 1-phosphate => 2,3-Diketo-5-methylthiopentyl-1-phosphate. S-Methyl-5-thio-D-ribulose 1-phosphate <=> 2,3-Diketo-5-methylthiopentyl-1-phosphate + H2O (R07392, EC 4.2.1.109). Catalysed by methylthioribulose-1-phosphate dehydratase: NM686_000570.
(8) 2,3-Diketo-5-methylthiopentyl-1-phosphate => 2-Hydroxy-3-keto-5-methylthiopentenyl-1-phosphate. Reaction R07393. No gene is listed for this step.
(9) 2-Hydroxy-3-keto-5-methylthiopentenyl-1-phosphate => 1,2-Dihydroxy-5-(methylthio)pent-1-en-3-one. Reaction R07394. No gene is listed for this step.
* Alternative to steps 8-9: 2,3-Diketo-5-methylthiopentyl-1-phosphate => 1,2-Dihydroxy-5-(methylthio)pent-1-en-3-one. 2,3-Diketo-5-methylthiopentyl-1-phosphate + H2O <=> 1,2-Dihydroxy-5-(methylthio)pent-1-en-3-one + Orthophosphate (R07395, EC 3.1.3.77). Catalysed by enolase-phosphatase E1: mtnC (NM686_000560).
(10) 1,2-Dihydroxy-5-(methylthio)pent-1-en-3-one => 4-Methylthio-2-oxobutanoic acid. 1,2-Dihydroxy-5-(methylthio)pent-1-en-3-one + Oxygen <=> 4-Methylthio-2-oxobutanoic acid + Formate (R07364, EC 1.13.11.54). Catalysed by 1,2-dihydroxy-3-keto-5-methylthiopentene dioxygenase: NM686_000565.
(11) 4-Methylthio-2-oxobutanoic acid => L-Methionine. Reaction R07396 or R12507. No gene is listed for this step.

## Methionine biosynthesis, aspartate => homoserine => methionine (module M00017, partly present)
(1) L-Aspartate => 4-Phospho-L-aspartate. ATP + L-Aspartate <=> ADP + 4-Phospho-L-aspartate (R00480, EC 2.7.2.4). Catalysed by aspartate kinase: NM686_017700.
(2) 4-Phospho-L-aspartate => L-Aspartate 4-semialdehyde. L-Aspartate 4-semialdehyde + Orthophosphate + NADP+ <=> 4-Phospho-L-aspartate + NADPH + H+ (R02291, EC 1.2.1.11). Catalysed by aspartate-semialdehyde dehydrogenase: NM686_018850.
(3) L-Aspartate 4-semialdehyde <=> L-Homoserine. L-Homoserine + NAD+ <=> L-Aspartate 4-semialdehyde + NADH + H+ (R01773, EC 1.1.1.3). Catalysed by homoserine dehydrogenase: NM686_011120. Alternatively: L-Homoserine + NADP+ <=> L-Aspartate 4-semialdehyde + NADPH + H+ (R01775, EC 1.1.1.3). Catalysed by homoserine dehydrogenase: NM686_011120.
(4) L-Homoserine <=> O-Succinyl-L-homoserine. Succinyl-CoA + L-Homoserine <=> CoA + O-Succinyl-L-homoserine (R01777, EC 2.3.1.46). Catalysed by homoserine O-succinyltransferase/O-acetyltransferase: NM686_003470.
(5) O-Succinyl-L-homoserine => L-Cystathionine. Reaction R03260. No gene is listed for this step.
(6) From the product of step 3: L-Homoserine => O-Phospho-L-homoserine. Reaction R01771. No gene is listed for this step.
(7) O-Phospho-L-homoserine => L-Cystathionine. Reaction R13363. No gene is listed for this step.
(8) L-Cystathionine => L-Homocysteine. Reaction R01286. No gene is listed for this step.
(9) L-Homocysteine => L-Methionine. 5-Methyltetrahydrofolate + L-Homocysteine <=> Tetrahydrofolate + L-Methionine (R00946, EC 2.1.1.13). Catalysed by 5-methyltetrahydrofolate--homocysteine methyltransferase: metH (NM686_000370). Alternatively: 5-Methyltetrahydropteroyltri-L-glutamate + L-Homocysteine <=> Tetrahydropteroyltri-L-glutamate + L-Methionine (R04405, EC 2.1.1.14). Catalysed by 5-methyltetrahydropteroyltriglutamate--homocysteine methyltransferase: metE (NM686_005430).

## Further reactions
* S-Adenosyl-L-homocysteine => L-Homocysteine. S-Adenosyl-L-homocysteine + H2O <=> Adenosine + L-Homocysteine (R00192, EC 3.13.2.1). Catalysed by adenosylhomocysteinase: ahcY (NM686_012245), ahcY (NM686_019145).
* 5'-Methylthioadenosine => 5'-S-Methyl-5'-thioinosine. 5'-Methylthioadenosine + H2O <=> 5'-S-Methyl-5'-thioinosine + Ammonia (R09660, EC 3.5.4.31). Catalysed by 5-methylthioadenosine/S-adenosylhomocysteine deaminase: NM686_016180.
* 5'-S-Methyl-5'-thioinosine => S-Methyl-5-thio-D-ribose 1-phosphate. 5'-S-Methyl-5'-thioinosine + Orthophosphate <=> Hypoxanthine + S-Methyl-5-thio-D-ribose 1-phosphate (R09668, EC 2.4.2.44). Catalysed by 5'-methylthioinosine phosphorylase: NM686_009780.
* 1,2-Dihydroxy-5-(methylthio)pent-1-en-3-one => 3-(Methylthio)propanoate. 1,2-Dihydroxy-5-(methylthio)pent-1-en-3-one + Oxygen <=> 3-(Methylthio)propanoate + Formate + CO (R07363, EC 1.13.11.53). Catalysed by 1,2-dihydroxy-3-keto-5-methylthiopentene dioxygenase: NM686_000565.
* S-Inosyl-L-homocysteine => S-Adenosyl-L-homocysteine. S-Adenosyl-L-homocysteine + H2O <=> S-Inosyl-L-homocysteine + Ammonia (R00193, EC 3.5.4.28). Catalysed by 5-methylthioadenosine/S-adenosylhomocysteine deaminase: NM686_016180.
* L-Homoserine => O-Acetyl-L-homoserine. Acetyl-CoA + L-Homoserine <=> CoA + O-Acetyl-L-homoserine (R01776, EC 2.3.1.31). Catalysed by homoserine O-succinyltransferase/O-acetyltransferase: NM686_003470.
* 2-Oxobutanoate <=> (S)-2-Aminobutanoate. (S)-2-Aminobutanoate + 2-Oxoglutarate <=> 2-Oxobutanoate + L-Glutamate (R10991, EC 2.6.1.42). Catalysed by branched-chain amino acid aminotransferase: ilvE (NM686_005840), NM686_009090.
* (S)-2-Aminobutanoate => gamma-L-Glutamyl-L-2-aminobutyrate. ATP + L-Glutamate + (S)-2-Aminobutanoate <=> ADP + Orthophosphate + gamma-L-Glutamyl-L-2-aminobutyrate (R10993, EC 6.3.2.2). Catalysed by glutamate---cysteine ligase: gshA (NM686_004280).
* gamma-L-Glutamyl-L-2-aminobutyrate => Ophthalmate. ATP + gamma-L-Glutamyl-L-2-aminobutyrate + Glycine <=> ADP + Orthophosphate + Ophthalmate (R10994, EC 6.3.2.3). Catalysed by glutathione synthase: gshB (NM686_020950).
* O-Succinyl-L-homoserine => L-Homocysteine. O-Succinyl-L-homoserine + Hydrogen sulfide <=> L-Homocysteine + Succinate (R01288, EC 2.5.1.-). Catalysed by O-succinylhomoserine sulfhydrylase: NM686_008030.
* 3-Sulfino-L-alanine => 3-Sulfinylpyruvate. 3-Sulfino-L-alanine + 2-Oxoglutarate <=> 3-Sulfinylpyruvate + L-Glutamate (R02619, EC 2.6.1.1). Catalysed by aspartate aminotransferase: NM686_010380.
* Mercaptopyruvate => Pyruvate. Mercaptopyruvate + Thioredoxin <=> Hydrogen sulfide + Pyruvate + Thioredoxin disulfide (R03105, EC 2.8.1.2). Catalysed by thiosulfate/3-mercaptopyruvate sulfurtransferase: NM686_018050.
* L-Cysteine <=> Mercaptopyruvate. L-Cysteine + 2-Oxoglutarate <=> Mercaptopyruvate + Glutamate (R00896, EC 2.6.1.1). Catalysed by aspartate aminotransferase: NM686_010380.
* L-Cysteate <=> 3-Sulfopyruvate. L-Cysteate + 2-Oxoglutarate <=> 3-Sulfopyruvate + L-Glutamate (R02433, EC 2.6.1.1). Catalysed by aspartate aminotransferase: NM686_010380.
* L-Serine => Dehydroalanine. L-Serine <=> Dehydroalanine + H2O (R00590, EC 4.3.1.17). Catalysed by L-serine dehydratase: NM686_000230.
* O-Phospho-L-serine <=> 3-Phosphonooxypyruvate. O-Phospho-L-serine + 2-Oxoglutarate <=> 3-Phosphonooxypyruvate + L-Glutamate (R04173, EC 2.6.1.52). Catalysed by phosphoserine aminotransferase: serC (NM686_009915).
* 3-Phosphonooxypyruvate <=> 3-Phospho-D-glycerate. 3-Phospho-D-glycerate + NAD+ <=> 3-Phosphonooxypyruvate + NADH + H+ (R01513, EC 1.1.1.95). Catalysed by D-3-phosphoglycerate dehydrogenase / 2-oxoglutarate reductase: serA (NM686_007420).
* O-Phospho-L-serine => L-Cysteine. O-Phospho-L-serine + Hydrogen sulfide <=> L-Cysteine + Orthophosphate (R07274, EC 2.5.1.47). Catalysed by cysteine synthase: cysK.
* O-Acetyl-L-serine => S-Sulfo-L-cysteine. O-Acetyl-L-serine + Thiosulfate <=> S-Sulfo-L-cysteine + Acetate (R03132, EC 2.5.1.144). Catalysed by S-sulfo-L-cysteine synthase (O-acetyl-L-serine-dependent): cysM (NM686_010160).
* (2R)-3-Sulfolactate <=> 3-Sulfopyruvate. (2R)-3-Sulfolactate + NAD+ <=> 3-Sulfopyruvate + NADH + H+ (R07136, EC 1.1.1.37). Catalysed by malate dehydrogenase: NM686_010325.

## Compounds on the reference map, across all species
S-Adenosyl-L-methionine; S-Adenosyl-L-homocysteine; Pyruvate; L-Alanine; L-Aspartate; Glutathione; Sulfate; L-Serine; L-Methionine; Sulfite; L-Cysteine; 2-Oxobutanoate; L-Homocysteine; 5'-Methylthioadenosine; 3-Phospho-D-glycerate; L-Homoserine; Hydrogen sulfide; Methanethiol; L-Aspartate 4-semialdehyde; L-Cystine; L-Cysteate; 3-Sulfino-L-alanine; D-Cysteine; Mercaptopyruvate; O-Acetyl-L-serine; O-Phospho-L-serine; O-Acetyl-L-homoserine; O-Phospho-L-homoserine; O-Succinyl-L-homoserine; S-Adenosylmethioninamine; 4-Methylthio-2-oxobutanoic acid; 1-Aminocyclopropane-1-carboxylate; L-Homocystine; Thiocysteine; Dehydroalanine; L-Cystathionine; (S)-2-Aminobutanoate; L-Methionine S-oxide; 4-Phospho-L-aspartate; 5-Methylthio-D-ribose; N-Formylmethionine; 3-Phosphonooxypyruvate; S-Inosyl-L-homocysteine; S-Ribosyl-L-homocysteine; S-Methyl-5-thio-D-ribose 1-phosphate; S-Methyl-5-thio-D-ribulose 1-phosphate; Nicotianamine; Aminoacyl-L-methionine; S-Glutathionyl-L-cysteine; 3-Sulfinylpyruvate; 3-Sulfopyruvate; 3-Mercaptolactate; S-Sulfo-L-cysteine; Ethylene; 3-(Methylthio)propanoate; Sulfur dioxide; 1-Deoxy-D-xylulose 5-phosphate; HSO3-; (S)-3-Sulfolactate; (2R)-3-Sulfolactate; 1,2-Dihydroxy-5-(methylthio)pent-1-en-3-one; 2,3-Diketo-5-methylthiopentyl-1-phosphate; 2-Hydroxy-3-keto-5-methylthiopentenyl-1-phosphate; N-Acyl-L-homoserine lactone; 5'-S-Methyl-5'-thioinosine; gamma-L-Glutamyl-L-2-aminobutyrate; Ophthalmate; S-Methyl-1-thio-D-xylulose 5-phosphate

## Modules complete in this genome
* Cysteine biosynthesis, serine => cysteine (M00021)

## Related pathways
* Glycolysis / Gluconeogenesis; Alanine, aspartate and glutamate metabolism; Glycine, serine and threonine metabolism; Valine, leucine and isoleucine biosynthesis; Taurine and hypotaurine metabolism; Glutathione metabolism; Pyruvate metabolism; Propanoate metabolism; Pantothenate and CoA biosynthesis; Terpenoid backbone biosynthesis; Sulfur metabolism
